MapMan bin: Phytohormone action > signalling peptides > NCRP (non-cysteine-rich-peptide) category > CIF-peptide activity
Species: Arabidopsis thaliana
Database: MapMan bin assignment (PLAZA 5.0)
Identifier: 11.10.1.4
Parent bin: Phytohormone action > signalling peptides > NCRP (non-cysteine-rich-peptide) category
Child terms with annotated genes: Phytohormone action > signalling peptides > NCRP (non-cysteine-rich-peptide) category > CIF-peptide activity > TWS-precursor polypeptide (TWS1) (1); Phytohormone action > signalling peptides > NCRP (non-cysteine-rich-peptide) category > CIF-peptide activity > CIF-precursor polypeptide (3); Phytohormone action > signalling peptides > NCRP (non-cysteine-rich-peptide) category > CIF-peptide activity > CIF/TWS1-peptide receptor (GSO) (2)

Phytohormone action > signalling peptides > NCRP (non-cysteine-rich-peptide) category > CIF-peptide activity > TWS-precursor polypeptide (TWS1) (1):
- AT5G01075 (Glycosyl hydrolase family 35 protein)

Phytohormone action > signalling peptides > NCRP (non-cysteine-rich-peptide) category > CIF-peptide activity > CIF-precursor polypeptide (3):
AT1G28375, AT5G04030, AT2G16385

Phytohormone action > signalling peptides > NCRP (non-cysteine-rich-peptide) category > CIF-peptide activity > CIF/TWS1-peptide receptor (GSO) (2):
GSO1, GSO2
